A KEGG organism pathway
Organism: Macrobrachium nipponense (oriental river prawn) (Eukaryotes > Animals > other Arthropods > Crustaceans)
Genes are placed on KEGG's reference pathway by orthology. The organism may not use every step.

[Reactions]
- Thiamin monophosphate => Thiamine. Thiamin monophosphate + H2O <=> Thiamine + Orthophosphate (R02135, EC 3.1.3.1, 3.1.3.2). Catalysed by alkaline phosphatase: 135216862, 135204055, 135204103, 135204104, 135204213, 135204241, 135218643, 135208010, 135208033, 135208034, 135208045, 135208046, 135208048, 135208460, 135210820, 135210950, 135211898, 135197753, 135197956; low molecular weight phosphotyrosine protein phosphatase: 135216399.
- Thiamine => Thiamin diphosphate. ATP + Thiamine <=> AMP + Thiamin diphosphate (R00619, EC 2.7.6.2). Catalysed by thiamine pyrophosphokinase: 135223681.
- Thiamin diphosphate => Thiamin monophosphate. Thiamin diphosphate + H2O <=> Thiamin monophosphate + Orthophosphate (R00615, EC 3.6.1.15). Catalysed by nucleoside-triphosphatase: 135205553.
- Thiamin diphosphate => Thiamin triphosphate. Thiamin diphosphate + ADP <=> Thiamin triphosphate + AMP (R11319, EC 2.7.4.3). Catalysed by adenylate kinase: Ak1 (135213101), Ak2 (135222049).
- [Enzyme]-cysteine + L-Cysteine => [Enzyme]-S-sulfanylcysteine. [Enzyme]-cysteine + L-Cysteine <=> [Enzyme]-S-sulfanylcysteine + L-Alanine (R07460, EC 2.8.1.7). Catalysed by cysteine desulfurase: Nfs1 (135203681).

The pathway described above: Thiamine metabolism - Macrobrachium nipponense (oriental river prawn)
KEGG pathway mnz00730
Class: Metabolism > Metabolism of cofactors and vitamins
